# Mannose type O-glycan biosynthesis - Rhopalosiphum maidis (corn leaf aphid)
KEGG pathway rmd00515
Organism: Rhopalosiphum maidis (corn leaf aphid) (Eukaryotes > Animals > Insects > other Insecta)
The steps and any description are KEGG's general ones. This genome's genes are matched to them by orthology.
Class: Metabolism > Glycan biosynthesis and metabolism

Biosynthesis of mammalian O-mannosyl glycans is initiated by the transfer of mannose from mannose-P-Dol to serine or threonine residue, followed by extensions with N-acetylglucosamine (GlcNAc) and galactose (Gal) to generate core M1, M2 and M3 glycans. Core M1 and M2 glycans can then be further attached by fucose residues, sialic acid terminals and sulfatded glucuroinc acid terminals. Core M3 glycan is involved in the synthesis of alpha-dystroglycan, a heavily glycosylated protein found in muscle and brain tissues. Core M3 glycan contains a tandem repeat of ribitol 5-phosphate (Rbo5P) and -alpha3-GlcA-beta3-Xyl- repeating structures. Defects of genes encoding core glycans and modified core M3 glycans are associated with various congenital diseases, such as muscular dystrophies caused by reduced O-mannosylation of alpha-dystroglycan in skeletal muscles.

## Reactions
- Dolichyl phosphate D-mannose + [Protein]-L-serine => (Man)1 (Ser/Thr)1. Dolichyl phosphate D-mannose + [Protein]-L-serine <=> Dolichyl phosphate + G13027 (R07620, EC 2.4.1.109). Catalysed by dolichyl-phosphate-mannose-protein mannosyltransferase: twisted (113556371), rt (113556281).
- (GalNAc)1 (GlcNAc)1 (Man)1 (Rib-ol)2 (Xyl)1 (P)3 (Ser/Thr)1 => (GalNAc)1 (GlcA)1 (GlcNAc)1 (Man)1 (Rib-ol)2 (Xyl)1 (P)3 (Ser/Thr)1. G13095 + UDP-D-glucuronate <=> G13096 + UDP (R12296, EC 2.4.1.-). Catalysed by beta-1,4-glucuronyltransferase 1: 113552909.
- (GalNAc)1 (GlcA)1 (GlcNAc)1 (Man)1 (Rib-ol)2 (Xyl)1 (P)3 (Ser/Thr)1 => (GalNAc)1 (GlcA)1 (GlcNAc)1 (Man)1 (Rib-ol)2 (Xyl)2 (P)3 (Ser/Thr)1. G13096 + UDP-D-xylose <=> G13097 + UDP (R12297, EC 2.4.2.-). Catalysed by glycosyltransferase-like protein LARGE: 113551260.
- (GalNAc)1 (GlcA)1 (GlcNAc)1 (Man)1 (Rib-ol)2 (Xyl)2 (P)3 (Ser/Thr)1 => (GalNAc)1 (GlcA)2 (GlcNAc)1 (Man)1 (Rib-ol)2 (Xyl)2 (P)3 (Ser/Thr)1. G13097 + UDP-D-glucuronate <=> G13098 + UDP (R12298, EC 2.4.1.-). Catalysed by glycosyltransferase-like protein LARGE: 113551260.
- (Man)1 (Ser/Thr)1 => (GlcNAc)1 (Man)1 (Ser/Thr)1. UDP-N-acetyl-D-glucosamine + G13027 <=> UDP + G13026 (R07619, EC 2.4.1.-). Catalysed by beta-1,2-N-acetylglucosaminyltransferase: 113559650.

## Other genes on the map
- 113554920: beta-1,4-N-acetylgalactosaminyltransferase bre-4-like [K07966; EC 2.4.1.22, 2.4.1.90, 2.4.1.38, 2.4.1.-]

## Compounds on the reference map, across all species
CTP; CDP-ribitol; D-Ribitol 5-phosphate; [Protein]-L-serine; Dolichyl phosphate D-mannose; (GlcNAc)1 (Man)1 (Ser/Thr)1; (Man)1 (Ser/Thr)1; (GlcNAc)2 (Man)1 (Ser/Thr)1; (Gal)1 (GlcA)1 (GlcNAc)1 (Man)1 (Ser/Thr)1; (Gal)2 (GlcA)1 (GlcNAc)2 (Man)1 (Ser/Thr)1; O-Mannose core M1; (Gal)1 (GlcNAc)1 (Man)1 (Neu5Ac)1 (Ser/Thr)1; O-Mannose core M2; (GlcNAc)1 (Man)1 (Ser/Thr)1; (Gal)1 (GlcA)1 (GlcNAc)1 (Man)1 (S)1 (Ser/Thr)1; (Gal)2 (GlcA)1 (GlcNAc)2 (Man)1 (S)1 (Ser/Thr)1; (Gal)2 (GlcNAc)2 (Man)1 (Neu5Ac)2 (Ser/Thr)1; O-mannose core M3; Phospho-core M3; (GalNAc)1 (GlcNAc)1 (Man)1 (Rib-ol)1 (P)2 (Ser/Thr)1; (GalNAc)1 (GlcNAc)1 (Man)1 (Rib-ol)2 (P)3 (Ser/Thr)1; (GalNAc)1 (GlcNAc)1 (Man)1 (Rib-ol)2 (Xyl)1 (P)3 (Ser/Thr)1; (GalNAc)1 (GlcA)1 (GlcNAc)1 (Man)1 (Rib-ol)2 (Xyl)1 (P)3 (Ser/Thr)1; (GalNAc)1 (GlcA)1 (GlcNAc)1 (Man)1 (Rib-ol)2 (Xyl)2 (P)3 (Ser/Thr)1; (GalNAc)1 (GlcA)2 (GlcNAc)1 (Man)1 (Rib-ol)2 (Xyl)2 (P)3 (Ser/Thr)1; (GalNAc)1 (GlcA)2 (GlcNAc)1 (Man)1 (Rib-ol)2 (Xyl)2 (*)1 (P)3 (Ser/Thr)1; (Gal)1 (GlcNAc)1 (LFuc)1 (Man)1 (Ser/Thr)1

## Related pathways
- N-Glycan biosynthesis
